A KEGG organism pathway
Organism: Plasmodium relictum (Eukaryotes > Protists > Alveolates > Apicomplexans)
Derived from the reference map by orthology, which does not show that the pathway is active here.
Only part of this genome's gene assignments is listed here.

[Genes]
  VPS4 (PRELSG_1223400): vacuolar protein sorting-associated protein 4, putative [K12196]
  VPS46 (PRELSG_0703400): charged multivesicular body protein 1 [K12197]

The pathway described above: Virion - Hepatitis viruses - Plasmodium relictum
KEGG pathway prel03272
Class: Genetic Information Processing > Information processing in viruses
